Monobactam biosynthesis - Candidatus Vallotiella adelgis
KEGG pathway vcv00261
Organism: Candidatus Vallotiella adelgis (Prokaryotes > Bacteria > Betaproteobacteria > Vallotiella)
The steps and any description are KEGG's general ones. This genome's genes are matched to them by orthology.
Class: Metabolism > Biosynthesis of other secondary metabolites

Monobactams are beta-lactam antibiotics containing a monocyclic beta-lactam nucleus, which is structurally different from penicillin and cephalosporin core structures with another fused ring. This diagram shows biosynthesis of nocardicin A, a naturally occurring monobactam, via the pentapeptide formed by condensation of L-4-hydroxyphenylglycine (L-pHPG), L-arginine and L-serine. Other naturally occurring monobactams are also shown but the biosynthetic pathway is not yet fully characterized. Sulfazecin and other 3-aminomonobactamic acid derivatives are derived from serine or threonine, and tabtoxinine-beta-lactam is a phytotoxin. Aztreonam, a synthetic monobactam originally isolated as SQ 26,180 from Chromobacterium violaceum, is the first clinically used monobactam.

## Reactions
- L-Aspartate => 4-Phospho-L-aspartate. ATP + L-Aspartate <=> ADP + 4-Phospho-L-aspartate (R00480, EC 2.7.2.4). Catalysed by aspartate kinase: GJV44_00562.
- Pyruvate + L-Aspartate 4-semialdehyde => (2S,4S)-4-Hydroxy-2,3,4,5-tetrahydrodipicolinate. L-Aspartate 4-semialdehyde + Pyruvate <=> (2S,4S)-4-Hydroxy-2,3,4,5-tetrahydrodipicolinate + H2O (R10147, EC 4.3.3.7). Catalysed by 4-hydroxy-tetrahydrodipicolinate synthase: dapA (GJV44_00573).
- (2S,4S)-4-Hydroxy-2,3,4,5-tetrahydrodipicolinate => 2,3,4,5-Tetrahydrodipicolinate. 2,3,4,5-Tetrahydrodipicolinate + NAD+ + H2O <=> (2S,4S)-4-Hydroxy-2,3,4,5-tetrahydrodipicolinate + NADH + H+ (R04198, EC 1.17.1.8). Catalysed by 4-hydroxy-tetrahydrodipicolinate reductase: dapB (GJV44_00428).
- (2S,4S)-4-Hydroxy-2,3,4,5-tetrahydrodipicolinate => 2,3,4,5-Tetrahydrodipicolinate. 2,3,4,5-Tetrahydrodipicolinate + NADP+ + H2O <=> (2S,4S)-4-Hydroxy-2,3,4,5-tetrahydrodipicolinate + NADPH + H+ (R04199, EC 1.17.1.8). Catalysed by 4-hydroxy-tetrahydrodipicolinate reductase: dapB.

## Other genes on the map
- asd (GJV44_00627): Aspartate-semialdehyde dehydrogenase [K00133; EC 1.2.1.11]
